A KEGG organism pathway
Organism: Lucilia cuprina (Australian sheep blowfly) (Eukaryotes > Animals > Insects > Diptera)
Derived from the reference map by orthology, which does not show that the pathway is active here.
Only part of this genome's gene assignments is listed here.

Reaction sequence 1
(1) [Protein]-L-serine => (Xyl)1 (Ser)1. UDP-D-xylose + [Protein]-L-serine <=> UDP + G00154 (R05925, EC 2.4.2.26). Catalysed by protein xylosyltransferase: oxt (111676881).
(2) (Xyl)1 (Ser)1 => (Gal)1 (Xyl)1 (Ser)1. UDP-D-galactose + G00154 <=> UDP + G00155 (R05926, EC 2.4.1.133). Catalysed by xylosylprotein 4-beta-galactosyltransferase: beta4GalT7 (111680960).
(3) (Gal)1 (Xyl)1 (Ser)1 => (Gal)2 (Xyl)1 (Ser)1. UDP-D-galactose + G00155 <=> UDP + G00156 (R05927, EC 2.4.1.134). Catalysed by galactosylxylosylprotein 3-beta-galactosyltransferase: beta3GalTII (111679243).
(4) (Gal)2 (Xyl)1 (Ser)1 => (Gal)2 (GlcA)1 (Xyl)1 (Ser)1. UDP-D-glucuronate + G00156 <=> UDP + G00157 (R05928, EC 2.4.1.135). Catalysed by galactosylgalactosylxylosylprotein 3-beta-glucuronosyltransferase 3: GlcAT-I (111678701).

Reaction sequence 2 (genes listed for only part of it)
(1) (Gal)2 (GlcA)1 (Xyl)1 (Ser)1 => (Gal)2 (GalNAc)1 (GlcA)1 (Xyl)1 (Ser)1. Reaction R05929.
(2) (Gal)2 (GalNAc)1 (GlcA)1 (Xyl)1 (Ser)1 => (Gal)2 (GalNAc)1 (GlcA)2 (Xyl)1 (Ser)1. UDP-D-glucuronate + G00158 <=> UDP + G00159 (R05931, EC 2.4.1.226). Catalysed by chondroitin polymerizing factor: Chpf (111688001); chondroitin sulfate synthase: Chsy (111688389).
(3) (Gal)2 (GalNAc)1 (GlcA)2 (Xyl)1 (Ser)1 => (Gal)2 (GalNAc)2 (GlcA)2 (Xyl)1 (Ser)1. UDP-N-acetyl-D-galactosamine + G00159 <=> UDP + G00160 (R05932, EC 2.4.1.175). Catalysed by chondroitin polymerizing factor: Chpf; chondroitin sulfate synthase: Chsy.

Other genes on the map
111676657: carbohydrate sulfotransferase 11 [K01017; EC 2.8.2.5]

Name of this pathway: Glycosaminoglycan biosynthesis - chondroitin sulfate / dermatan sulfate - Lucilia cuprina (Australian sheep blowfly)
KEGG pathway lcq00532
Class: Metabolism > Glycan biosynthesis and metabolism

Modules complete in this genome
Glycosaminoglycan biosynthesis, linkage tetrasaccharide (M00057)
